EMBL GEMs Acinetobacter gerneri DSM 14967 CIP 107464: Glycolysis / Gluconeogenesis
Organism: Acinetobacter gerneri DSM 14967 CIP 107464
14 reactions and 17 genes.
The model file names no subsystems; reactions are grouped by the subsystem or pathway that their identifiers have in BiGG, VMH, KEGG or MetaCyc, so a group may be only a fragment of its pathway.

- Ethanol + Nicotinamide adenine dinucleotide phosphate <-> Acetaldehyde + H+ + Nicotinamide adenine dinucleotide phosphate - reduced in the cytosol. Alcohol dehydrogenase (ethanol, NADP) (EC 1.1.1.1, 1.1.1.184, 1.1.1.2), encoded by ahr.
- D-Glycerate 2-phosphate <-> H2O + Phosphoenolpyruvate in the cytosol. Enolase (EC 4.2.1.11), encoded by eno.
- D-Fructose 1,6-bisphosphate <-> Dihydroxyacetone phosphate + Glyceraldehyde 3-phosphate in the cytosol. Fructose-bisphosphate aldolase (EC 4.1.2.13), encoded by fba.
- Dihydroxyacetone phosphate <-> Glyceraldehyde 3-phosphate in the cytosol. Triose-phosphate isomerase (EC 5.3.1.1), encoded by tpiA.
- Glyceraldehyde 3-phosphate + Nicotinamide adenine dinucleotide + Phosphate <-> 3-Phospho-D-glyceroyl phosphate + H+ + Nicotinamide adenine dinucleotide - reduced in the cytosol. Glyceraldehyde-3-phosphate dehydrogenase (EC 1.2.1.59), encoded by gap or F960_RS11160.
- 3-Phospho-D-glyceroyl phosphate + H+ + Nicotinamide adenine dinucleotide phosphate - reduced -> Glyceraldehyde 3-phosphate + Nicotinamide adenine dinucleotide phosphate + Phosphate in the cytosol. Glyceraldehyde-3-phosphate dehydrogenase (NAD(P)+) (phosphorylating) (EC 1.2.1.59), encoded by gap.
- 3-Phospho-D-glycerate + ATP <-> 3-Phospho-D-glyceroyl phosphate + ADP in the cytosol. Phosphoglycerate kinase (EC 2.7.2.3), encoded by F960_RS13480.
- D-Fructose 1,6-bisphosphate + H2O -> D-Fructose 6-phosphate + Phosphate in the cytosol. Fructose-bisphosphatase (EC 3.1.3.11), encoded by F960_RS04760.
- D-Glucose 6-phosphate <-> D-Fructose 6-phosphate in the cytosol. Glucose-6-phosphate isomerase (EC 5.3.1.9), encoded by pgi.
- ATP + D-Glucose -> ADP + D-Glucose 6-phosphate + H+ in the cytosol. Hexokinase (D-glucose:ATP) (EC 2.7.1.2), no gene assigned.
- Coenzyme A + Nicotinamide adenine dinucleotide + Pyruvate -> Acetyl-CoA + CO2 + Nicotinamide adenine dinucleotide - reduced in the cytosol. Pyruvate dehydrogenase (EC 2.3.1.12), encoded by lpdA and F960_RS19385 and aceE.
- GTP + Oxaloacetate -> CO2 + GDP + Phosphoenolpyruvate in the cytosol. PEPCK re (EC 4.1.1.32), encoded by F960_RS09765.
- D-Glycerate 2-phosphate <-> 3-Phospho-D-glycerate in the cytosol. Phosphoglycerate mutase (EC 5.4.2.12), encoded by F960_RS10420 or gpmI.
- ATP + H2O + Pyruvate -> AMP + 2 H+ + Phosphoenolpyruvate + Phosphate in the cytosol. Phosphoenolpyruvate synthase (EC 2.7.9.2), encoded by F960_RS04455 or ppsA.